EMBL GEMs Endomicrobium proavitum Rsa215: Murein Recycling
Organism: Endomicrobium proavitum Rsa215
21 reactions and 9 genes.
The model file names no subsystems; reactions are grouped by the subsystem or pathway that their identifiers have in BiGG, VMH, KEGG or MetaCyc, so a group may be only a fragment of its pathway.

- H2O + Two disacharide linked murein units, tetrapeptide corsslinked tetrapeptide (A2pm->D-ala) (middle of chain) → Two linked disacharide tetrapeptide murein units (uncrosslinked, middle of chain) in the periplasm. Murein D,D-endopeptidase (murein4px4p) (periplasm), no gene assigned.
- Two linked disacharide tetrapeptide murein units (uncrosslinked, middle of chain) → 2 N-Acetyl-D-glucosamine(anhydrous)N-Acetylmuramyl-tetrapeptide in the periplasm. Murein lytic transglycosylase (murein4p4p) (periplasm), encoded by WP_052570741.1.
- N-Acetyl-D-glucosamine(anhydrous)N-Acetylmuramyl-tetrapeptide [periplasm] + H+ [periplasm] → N-Acetyl-D-glucosamine(anhydrous)N-Acetylmuramyl-tetrapeptide [cytosol] + H+ [cytosol]. GlcNAc-anhMurNAc tetrapeptide transport in via proton symport (periplasm), no gene assigned.
- N-Acetyl-D-glucosamine(anhydrous)N-Acetylmuramyl-tetrapeptide + H2O → L-alanine-D-glutamate-meso-2,6-diaminoheptanedioate-D-alanine + N-Acetyl-D-glucosamine(anhydrous)N-Acetylmuramic acid in the cytosol. N-Acetyl-D-glucosamine(anhydrous)N-Acetylmuramyl-tetrapeptide amidase, encoded by WP_052569480.1.
- L-alanine-D-glutamate-meso-2,6-diaminoheptanedioate-D-alanine + H2O → L-alanine-D-glutamate-meso-2,6-diaminoheptanedioate + D-Alanine in the cytosol. Tetrapeptide L,D-carboxypeptidase, no gene assigned.
- L-alanine-D-glutamate-meso-2,6-diaminoheptanedioate + ATP + UDP-N-acetylmuramate → ADP + H+ + Phosphate + UDP-N-acetylmuramoyl-L-alanyl-D-gamma-glutamyl-meso-2,6-diaminopimelate in the cytosol. UDP-N-acetylmuramate:L-alanyl-gamma-D-glutamyl-meso-diaminopimelate ligase, no gene assigned.
- N-Acetyl-D-glucosamine(anhydrous)N-Acetylmuramic acid + H2O → N-Acetyl-D-glucosamine + 1,6-anhydrous-N-Acetylmuramate in the cytosol. N-Acetyl-D-glucosamine(anhydrous)N-Acetylmuramyl beta -1,4-N-acetylglucosaminidase, encoded by WP_052570329.1.
- N-Acetyl-D-glucosamine + ATP → N-Acetyl-D-glucosamine 6-phosphate + ADP + H+ in the cytosol. N-acetylglucosamine kinase (EC 2.7.1.59), no gene assigned.
- 1,6-anhydrous-N-Acetylmuramate + ATP + H2O → N-acetylmuramate 6-phosphate + ADP + H+ in the cytosol. 1,6-anhydrous-N-Acetylmuramate kinase, no gene assigned.
- N-Acetyl-D-glucosamine(anhydrous)N-Acetylmuramyl-tetrapeptide + H2O → N-Acetyl-D-glucosamine + 1,6-anhydrous-N-Acetylmuramyl-tetrapeptide in the cytosol. N-Acetyl-D-glucosamine(anhydrous)N-Acetylmuramyl-tetrapeptide beta -1,4-N-acetylglucosaminidase, encoded by WP_052570329.1.
- 1,6-anhydrous-N-Acetylmuramyl-tetrapeptide + H2O → L-alanine-D-glutamate-meso-2,6-diaminoheptanedioate-D-alanine + 1,6-anhydrous-N-Acetylmuramate in the cytosol. Anhydrous-N-Acetylmuramyl-tetrapeptide amidase, encoded by WP_052569480.1.
- H2O + Two disacharide linked murein units, tripeptide crosslinked tripeptide (A2pm->A2pm) (middle of chain) → Two linked disacharide tripeptide murein units (uncrosslinked, middle of chain) in the periplasm. Murein L,D-endopeptidase (murein3px3p) (periplasm), encoded by WP_052569627.1 or WP_052569662.1 or WP_052570746.1 or WP_052570819.1 or WP_052571357.1 or WP_082121444.1.
- Two linked disacharide tripeptide murein units (uncrosslinked, middle of chain) → 2 N-Acetyl-D-glucosamine(anhydrous)N-Acetylmuramyl-tripeptide in the periplasm. Murein lytic transglycosylase (murein3p3p) (periplasm), encoded by WP_052570741.1.
- N-Acetyl-D-glucosamine(anhydrous)N-Acetylmuramyl-tripeptide + H2O → L-alanine-D-glutamate-meso-2,6-diaminoheptanedioate + N-Acetyl-D-glucosamine(anhydrous)N-Acetylmuramic acid in the periplasm. N-Acetyl-D-glucosamine(anhydrous)N-Acetylmuramyl-tripeptide amidase (periplasm), encoded by WP_052569480.1.
- ATP [cytosol] + H2O [cytosol] + L-alanine-D-glutamate-meso-2,6-diaminoheptanedioate [periplasm] → L-alanine-D-glutamate-meso-2,6-diaminoheptanedioate [cytosol] + ADP [cytosol] + H+ [cytosol] + Phosphate [cytosol]. Tripeptide (LalaDgluMdap) transport via ABC system (periplasm), no gene assigned.
- N-Acetyl-D-glucosamine(anhydrous)N-Acetylmuramyl-tripeptide [periplasm] + H+ [periplasm] → N-Acetyl-D-glucosamine(anhydrous)N-Acetylmuramyl-tripeptide [cytosol] + H+ [cytosol]. GlcNAc-anhMurNAc tripeptide transport in via proton symport (periplasm), no gene assigned.
- N-Acetyl-D-glucosamine(anhydrous)N-Acetylmuramyl-tripeptide + H2O → L-alanine-D-glutamate-meso-2,6-diaminoheptanedioate + N-Acetyl-D-glucosamine(anhydrous)N-Acetylmuramic acid in the cytosol. N-Acetyl-D-glucosamine(anhydrous)N-Acetylmuramyl-tripeptide amidase, encoded by WP_052569480.1.
- N-Acetyl-D-glucosamine(anhydrous)N-Acetylmuramyl-tripeptide + H2O → N-Acetyl-D-glucosamine + 1,6-anhydrous-N-Acetylmuramyl-tripeptide in the cytosol. N-Acetyl-D-glucosamine(anhydrous)N-Acetylmuramyl-tripeptide beta -1,4-N-acetylglucosaminidase, encoded by WP_052570329.1.
- 1,6-anhydrous-N-Acetylmuramyl-tripeptide + H2O → L-alanine-D-glutamate-meso-2,6-diaminoheptanedioate + 1,6-anhydrous-N-Acetylmuramate in the cytosol. Anhydrous-N-Acetylmuramyl-tripeptide amidase, encoded by WP_052569480.1.
- H2O + Two disacharide linked murein units, pentapeptide corsslinked tripeptide (A2pm->A2pm) (middle of chain) → Two linked disacharide pentapeptide and tripeptide murein units (uncrosslinked, middle of chain) in the periplasm. Murein L,D-endopeptidase (murein5px3p) (periplasm), encoded by WP_052569627.1 or WP_052569662.1 or WP_052570746.1 or WP_052570819.1 or WP_052571357.1 or WP_082121444.1.
- Two linked disacharide tetrapeptide and tripeptide murein units (uncrosslinked, middle of chain) → N-Acetyl-D-glucosamine(anhydrous)N-Acetylmuramyl-tripeptide + N-Acetyl-D-glucosamine(anhydrous)N-Acetylmuramyl-tetrapeptide in the periplasm. Murein lytic transglycosylase (murein4p3p) (periplasm), encoded by WP_052570741.1.

Genes: WP_052569480.1, WP_052570329.1, WP_052569627.1, WP_052569662.1, WP_052570746.1, WP_052570819.1, WP_052571357.1, WP_082121444.1, WP_052570741.1